C5-branched dibasic acid metabolism in Drosophila melanogaster
Subsystem of Fruitfly-GEM, a genome-scale metabolic model of Drosophila melanogaster, version 2.1.0. It holds 7 reactions and 4 genes.

- CoA + GTP + itaconate <=> GDP + itaconyl-CoA + Pi in the mitochondria. Itaconate:CoA ligase (GDP-forming) (EC 6.2.1.5), encoded by (Scsα1 and ScsβG) or (ScsβA and Scsα1).
- ADP + itaconyl-CoA + Pi <=> ATP + CoA + itaconate in the mitochondria. Itaconate:CoA ligase (ADP-forming) (EC 6.2.1.5), encoded by (Scsα1 and ScsβG) or (ScsβA and Scsα1).
- H2O + itaconyl-CoA => (3S)-citramalyl-CoA in the mitochondria. (3S)-citramalyl-CoA hydro-lyase (itaconyl-CoA-forming) (EC 4.2.1.56), encoded by CG8778. PMID 29056341.
- (3S)-citramalyl-CoA <=> H2O + mesaconyl-CoA in the mitochondria. itaconyl-CoA hydratase ((3S)-citramalyl-CoA) (EC 4.2.1.56), no gene assigned.
- ADP + mesaconyl-CoA + Pi <=> ATP + CoA + mesaconate in the mitochondria. succinate-CoA ligase (ADP-forming) (mesaconyl-CoA) (EC 6.2.1.5), encoded by (Scsα1 and ScsβG) or (ScsβA and Scsα1).
- CoA + GTP + mesaconate <=> GDP + mesaconyl-CoA + Pi in the mitochondria. succinate-CoA ligase (ADP-forming) (mesaconate) (EC 6.2.1.5), encoded by (Scsα1 and ScsβG) or (ScsβA and Scsα1).
- H2O + mesaconyl-CoA => acetyl-CoA + pyruvate in the mitochondria. mesaconyl-CoA hydrolysis, no gene assigned.

Genes: Scsα1, ScsβG, ScsβA, CG8778